Cysteine biosynthesis in Tritonibacter mobilis F1926

Genome GCF_000376545.2 (Alphaproteobacteria); 6 of 8 orthologous groups present.

- MET3, Sulfate adenylyltransferase small subunit (COG2046; EC 2.7.7.4): K529_RS10315 (WP_005616522.1, 572 aa)
- CysC, Adenylylsulfate kinase (COG0529; EC 2.7.1.25): K529_RS10315 (WP_005616522.1, 572 aa)
- CysH, Phosphoadenylyl sulfate (PAPS) reductase (COG0175; EC 1.8.4.8): K529_RS05390 (WP_005647095.1, 253 aa)
- CysI, Sulfite reductase beta subunit (hemoprotein) (COG0155; EC 1.8.1.2): K529_RS02805 (WP_046002392.1, 385 aa), K529_RS05395 (WP_005647098.1, 555 aa)
- CysE, Serine acetyltransferase (COG1045; EC 2.3.1.30): K529_RS08010 (WP_005633353.1, 268 aa), K529_RS11010 (WP_227512319.1, 261 aa)
- CysK, Cysteine synthase (COG0031; EC 2.5.1.47): K529_RS06385 (WP_005638856.1, 344 aa)
Not found in this genome: CysN (COG2895), CysJ (COG0369)
